Path2Models BMID000000141097: D-Glutamine and D-glutamate metabolism
Organism: Haloarcula marismortui (strain ATCC 43049 / DSM 3752 / JCM 8966 / VKM B-1809)
3 reactions and 16 genes.
The model assigns no subsystems; reactions are grouped by the KEGG pathway of their KEGG reaction, so a group may be only a fragment of its pathway. Arrows are two-way because the pipeline did not curate directions.

- H2O + L-glutamine zwitterion <=> NH4(+) + L-glutamate in the intracellular. L-Glutamine amidohydrolase (EC 1.4.1.13, 1.4.7.1, 3.5.1.2, 3.5.1.38, 4.3.3.6, 6.3.5.4, 6.3.5.5), encoded by glnA [rrnAC2780] or MetaCyc_GJDH_3774_MONOMER or MetaCyc_GJDH_1577_MONOMER or MetaCyc_GJDH_154_MONOMER or MetaCyc_GJDH_1224_MONOMER or MetaCyc_GJDH_3021_MONOMER or MetaCyc_GJDH_3024_MONOMER.
- H2O + NAD(+) + L-glutamate <=> H(+) + NADH(2-) + NH4(+) + 2-oxoglutarate in the intracellular. L-glutamate:NAD+ oxidoreductase (deaminating) (EC 1.4.1.2, 1.4.1.3, 1.4.1.4), encoded by gdhB [pNG7157] or gdhB [rrnAC0384] or RR_RS07425 [rrnAC0775] or gltB [rrnAC0169] or RR_RS10375 [rrnAC1434] or RR_RS19525 [rrnAC3495] or RR_RS20600 [rrnB0206].
- H2O + NADP(+) + L-glutamate <=> H(+) + NH4(+) + 2-oxoglutarate + NADPH in the intracellular. L-Glutamate:NADP+ oxidoreductase (deaminating) (EC 1.4.1.13, 1.4.1.2, 1.4.1.3, 1.4.1.4), encoded by gdhB [pNG7157] or gdhB [rrnAC0384] or RR_RS07425 [rrnAC0775] or gltB [rrnAC0169] or RR_RS10375 [rrnAC1434] or RR_RS19525 [rrnAC3495] or RR_RS20600 [rrnB0206] or MetaCyc_GJDH_154_MONOMER or MetaCyc_GJDH_345_MONOMER or MetaCyc_GJDH_688_MONOMER or MetaCyc_GJDH_3332_MONOMER.

Genes: gdhB, RR_RS07425, gltB, RR_RS10375, RR_RS19525, RR_RS20600, MetaCyc_GJDH_154_MONOMER, MetaCyc_GJDH_345_MONOMER, MetaCyc_GJDH_688_MONOMER, MetaCyc_GJDH_3332_MONOMER, glnA, MetaCyc_GJDH_3774_MONOMER, MetaCyc_GJDH_1577_MONOMER, MetaCyc_GJDH_1224_MONOMER, MetaCyc_GJDH_3021_MONOMER, MetaCyc_GJDH_3024_MONOMER